Glutathione biosynthesis in Stanieria cyanosphaera PCC 7437

Class: Sulfur metabolism. Proteins placed by automatic annotation (unreviewed entries).

Sub-pathway: glutathione from L-cysteine and L-glutamate
Step 2 of 2: glutathione synthase (EC 6.3.2.3). Genes: gshB (Sta7437_3798, K9XXG0)
  gamma-L-glutamyl-L-cysteine + glycine + ATP = glutathione + ADP + phosphate + H(+) [RHEA:13557]
